EMBL GEMs Lactobacillus similis DSM 23365 JCM 2765: Glycerophospholipid metabolism
Organism: Lactobacillus similis DSM 23365 JCM 2765
73 reactions and 7 genes.
The model file names no subsystems; reactions are grouped by the subsystem or pathway that their identifiers have in BiGG, VMH, KEGG or MetaCyc, so a group may be only a fragment of its pathway.

1. Acyl-(acyl carrier protein):phosphate acyltransferase (C12:0)
   Dodecanoyl-ACP (n-C12:0ACP) + H+ + Phosphate => Acyl carrier protein + Dodecanoly-phosphate (n-C12:0)  (cytosol)
   Genes: WP_054737263.1

2. Acylphosphatase (C12:0)
   Dodecanoly-phosphate (n-C12:0) + H2O => Dodecanoate (n-C12:0) + 2 H+ + Phosphate  (cytosol)

3. Acyl-(acyl carrier protein):phosphate acyltransferase (C14:0)
   H+ + Myristoyl-ACP (n-C14:0ACP) + Phosphate => Acyl carrier protein + Tetradecanoyl-phosphate (n-C14:0)  (cytosol)
   Genes: WP_054737263.1

4. Acyl-phosphate:glycerol-3-phosphate acyltransferase (C14:0)
   Glycerol 3-phosphate + Tetradecanoyl-phosphate (n-C14:0) => 1-tetradecanoyl-sn-glycerol 3-phosphate + H+ + Phosphate  (cytosol)
   Genes: WP_082404944.1

5. 1-tetradecanoyl-sn-glycerol 3-phosphate O-acyltransferase (n-C14:0), EC 2.3.1.51
   1-tetradecanoyl-sn-glycerol 3-phosphate + Myristoyl-ACP (n-C14:0ACP) => Acyl carrier protein + 1,2-ditetradecanoyl-sn-glycerol 3-phosphate  (cytosol)

6. CDP-diacylglycerol synthetase (n-C14:0), EC 2.7.7.41
   CTP + H+ + 1,2-ditetradecanoyl-sn-glycerol 3-phosphate => CDP-1,2-ditetradecanoylglycerol + Diphosphate  (cytosol)
   Genes: WP_054736260.1

7. Phosphatidylserine syntase (n-C14:0)
   CDP-1,2-ditetradecanoylglycerol + L-Serine => CMP + H+ + Phosphatidylserine (ditetradecanoyl, n-C14:0)  (cytosol)

8. Phosphatidylserine decarboxylase (n-C14:0)
   H+ + Phosphatidylserine (ditetradecanoyl, n-C14:0) => CO2 + Phosphatidylethanolamine (ditetradecanoyl, n-C14:0)  (cytosol)

9. Acyl-(acyl carrier protein):phosphate acyltransferase (C14:1)
   H+ + Phosphate + Cis-tetradec-7-enoyl-[acyl-carrier protein] (n-C14:1) => Acyl carrier protein + Tetradecanoyl-phosphate (n-C14:1)  (cytosol)
   Genes: WP_054737263.1

10. Acylphosphatase (C14:1)
   H2O + Tetradecanoyl-phosphate (n-C14:1) => 2 H+ + Phosphate + Tetradecenoate (n-C14:1)  (cytosol)

11. 2-acyl-glycerophospho-ethanolamine acyltransferase (n-C14:1)
   2-Acyl-sn-glycero-3-phosphoethanolamine (n-C14:1) + ATP + Tetradecenoate (n-C14:1) => AMP + Phosphatidylethanolamine (ditetradec-7-enoyl, n-C14:1) + Diphosphate  (cytosol)

12. Acyl-(acyl carrier protein):phosphate acyltransferase (C16:0)
   H+ + Palmitoyl-ACP (n-C16:0ACP) + Phosphate => Acyl carrier protein + Hexadecanoyl-phosphate (n-C16:0)  (cytosol)
   Genes: WP_054737263.1

13. Acyl-phosphate:glycerol-3-phosphate acyltransferase (C16:0)
   Glycerol 3-phosphate + Hexadecanoyl-phosphate (n-C16:0) => 1-hexadecanoyl-sn-glycerol 3-phosphate + H+ + Phosphate  (cytosol)
   Genes: WP_082404944.1

14. 1-hexadecanoyl-sn-glycerol 3-phosphate O-acyltransferase (n-C16:0), EC 2.3.1.51
   1-hexadecanoyl-sn-glycerol 3-phosphate + Palmitoyl-ACP (n-C16:0ACP) => Acyl carrier protein + 1,2-dihexadecanoyl-sn-glycerol 3-phosphate  (cytosol)

15. CDP-diacylglycerol synthetase (n-C16:0), EC 2.7.7.41
   CTP + H+ + 1,2-dihexadecanoyl-sn-glycerol 3-phosphate => CDP-1,2-dihexadecanoylglycerol + Diphosphate  (cytosol)
   Genes: WP_054736260.1

16. Phosphatidylglycerol synthase (n-C16:0), EC 2.7.8.5
   CDP-1,2-dihexadecanoylglycerol + Glycerol 3-phosphate => CMP + H+ + Phosphatidylglycerophosphate (dihexadecanoyl, n-C16:0)  (cytosol)

17. Acyl-(acyl carrier protein):phosphate acyltransferase (C16:1)
   H+ + Cis-hexadec-9-enoyl-[acyl-carrier protein] (n-C16:1) + Phosphate => Acyl carrier protein + Hexadecanoyl-phosphate (n-C16:1)  (cytosol)
   Genes: WP_054737263.1

18. Acyl-phosphate:glycerol-3-phosphate acyltransferase (C16:1)
   Glycerol 3-phosphate + Hexadecanoyl-phosphate (n-C16:1) => 1-hexadec-9-enoyl-sn-glycerol 3-phosphate + H+ + Phosphate  (cytosol)
   Genes: WP_082404944.1

19. 1-hexadec-7-enoyl-sn-glycerol 3-phosphate O-acyltransferase (n-C16:1), EC 2.3.1.51
   1-hexadec-9-enoyl-sn-glycerol 3-phosphate + Cis-hexadec-9-enoyl-[acyl-carrier protein] (n-C16:1) => Acyl carrier protein + 1,2-dihexadec-9-enoyl-sn-glycerol 3-phosphate  (cytosol)

20. CDP-diacylglycerol synthetase (n-C16:1), EC 2.7.7.41
   CTP + H+ + 1,2-dihexadec-9-enoyl-sn-glycerol 3-phosphate => CDP-1,2-dihexadec-9-enoylglycerol + Diphosphate  (cytosol)
   Genes: WP_054736260.1

21. Phosphatidylserine syntase (n-C16:1), EC 2.7.8.8
   CDP-1,2-dihexadec-9-enoylglycerol + L-Serine => CMP + H+ + Phosphatidylserine (dihexadec-9-enoyl, n-C16:1)  (cytosol)

22. Phosphatidylserine decarboxylase (n-C16:1), EC 4.1.1.65
   H+ + Phosphatidylserine (dihexadec-9-enoyl, n-C16:1) => CO2 + Phosphatidylethanolamine (dihexadec-9enoyl, n-C16:1)  (cytosol)

23. Acyl-(acyl carrier protein):phosphate acyltransferase (C18:0)
   H+ + Octadecanoyl-ACP (n-C18:0ACP) + Phosphate => Acyl carrier protein + Octadecanoyl-phosphate (n-C18:0)  (cytosol)
   Genes: WP_054737263.1

24. Acyl-phosphate:glycerol-3-phosphate acyltransferase (C18:0)
   Glycerol 3-phosphate + Octadecanoyl-phosphate (n-C18:0) => 1-octadecanoyl-sn-glycerol 3-phosphate + H+ + Phosphate  (cytosol)
   Genes: WP_082404944.1

25. 1-octadecanoyl-sn-glycerol 3-phosphate O-acyltransferase (n-C18:0), EC 2.3.1.51
   1-octadecanoyl-sn-glycerol 3-phosphate + Octadecanoyl-ACP (n-C18:0ACP) => Acyl carrier protein + 1,2-dioctadecanoyl-sn-glycerol 3-phosphate  (cytosol)

26. CDP-diacylglycerol synthetase (n-C18:0), EC 2.7.7.41
   CTP + H+ + 1,2-dioctadecanoyl-sn-glycerol 3-phosphate => CDP-1,2-dioctadecanoylglycerol + Diphosphate  (cytosol)
   Genes: WP_054736260.1

27. Phosphatidylserine syntase (n-C18:0), EC 2.7.8.8
   CDP-1,2-dioctadecanoylglycerol + L-Serine => CMP + H+ + Phosphatidylserine (dioctadecanoyl, n-C18:0)  (cytosol)

28. Phosphatidylserine decarboxylase (n-C18:0), EC 4.1.1.65
   H+ + Phosphatidylserine (dioctadecanoyl, n-C18:0) => CO2 + Phosphatidylethanolamine (dioctadecanoyl, n-C18:0)  (cytosol)

29. Acyl-(acyl carrier protein):phosphate acyltransferase (C18:1)
   H+ + Cis-octadec-11-enoyl-[acyl-carrier protein] (n-C18:1) + Phosphate => Acyl carrier protein + Octadecanoyl-phosphate (n-C18:1)  (cytosol)
   Genes: WP_054737263.1

30. Acyl-phosphate:glycerol-3-phosphate acyltransferase (C18:1)
   Glycerol 3-phosphate + Octadecanoyl-phosphate (n-C18:1) => 1-octadec-11-enoyl-sn-glycerol 3-phosphate + H+ + Phosphate  (cytosol)
   Genes: WP_082404944.1

31. 1-octadec-7-enoyl-sn-glycerol 3-phosphate O-acyltransferase (n-C18:1), EC 2.3.1.51
   1-octadec-11-enoyl-sn-glycerol 3-phosphate + Cis-octadec-11-enoyl-[acyl-carrier protein] (n-C18:1) => Acyl carrier protein + 1,2-dioctadec-11-enoyl-sn-glycerol 3-phosphate  (cytosol)

32. CDP-diacylglycerol synthetase (n-C18:1), EC 2.7.7.41
   CTP + H+ + 1,2-dioctadec-11-enoyl-sn-glycerol 3-phosphate => CDP-1,2-dioctadec-11-enoylglycerol + Diphosphate  (cytosol)
   Genes: WP_054736260.1

33. Phosphatidylserine syntase (n-C18:1), EC 2.7.8.8
   CDP-1,2-dioctadec-11-enoylglycerol + L-Serine => CMP + H+ + Phosphatidylserine (dioctadec-11-enoyl, n-C18:1)  (cytosol)

34. Phosphatidylserine decarboxylase (n-C18:1), EC 4.1.1.65
   H+ + Phosphatidylserine (dioctadec-11-enoyl, n-C18:1) => CO2 + Phosphatidylethanolamine (dioctadec-11-enoyl, n-C18:1)  (cytosol)

35. Aldose reductase (acetol)
   Acetol + H+ + NADH => (R)-Propane-1,2-diol + NAD+  (cytosol)
   Genes: WP_054734725.1

36. Lysophospholipase L2 (2-acylglycerophosphotidate, n-C14:0), EC 3.1.1.5
   2-tetradecanoyl-sn-glycerol 3-phosphate + H2O => Glycerol 3-phosphate + 2 H+ + Tetradecanoate (n-C14:0)  (cytosol)

37. Glycerol-3-phosphate acyltransferase (C12:0), EC 2.3.1.15
   Dodecanoyl-ACP (n-C12:0ACP) + Glycerol 3-phosphate => 1-dodecanoyl-sn-glycerol 3-phosphate + Acyl carrier protein  (cytosol)
   Genes: WP_054737263.1

38. 1-tetradecanoyl-sn-glycerol 3-phosphate O-acyltransferase (n-C12:0), EC 2.3.1.51
   1-dodecanoyl-sn-glycerol 3-phosphate + Dodecanoyl-ACP (n-C12:0ACP) => Acyl carrier protein + 1,2-didodecanoyl-sn-glycerol 3-phosphate  (cytosol)

39. CDP-diacylglycerol synthetase (n-C12:0), EC 2.7.7.41
   CTP + H+ + 1,2-didodecanoyl-sn-glycerol 3-phosphate => CDP-1,2-didodecanoylglycerol + Diphosphate  (cytosol)
   Genes: WP_054736260.1

40. Phosphatidylserine syntase (n-C12:0), EC 2.7.8.8
   CDP-1,2-didodecanoylglycerol + L-Serine => CMP + H+ + Phosphatidylserine (didodecanoyl, n-C12:0)  (cytosol)

41. Phosphatidylserine decarboxylase (n-C12:0), EC 4.1.1.65
   H+ + Phosphatidylserine (didodecanoyl, n-C12:0) => CO2 + Phosphatidylethanolamine (didodecanoyl, n-C12:0)  (cytosol)

42. Glycerol-3-phosphate acyltransferase (C14:0), EC 2.3.1.15
   Glycerol 3-phosphate + Myristoyl-ACP (n-C14:0ACP) => 1-tetradecanoyl-sn-glycerol 3-phosphate + Acyl carrier protein  (cytosol)
   Genes: WP_054737263.1

43. Glycerol-3-phosphate acyltransferase (C16:0), EC 2.3.1.15
   Glycerol 3-phosphate + Palmitoyl-ACP (n-C16:0ACP) => 1-hexadecanoyl-sn-glycerol 3-phosphate + Acyl carrier protein  (cytosol)
   Genes: WP_054737263.1 or WP_082404944.1

44. Glycerol-3-phosphate acyltransferase (C16:1), EC 2.3.1.15
   Glycerol 3-phosphate + Cis-hexadec-9-enoyl-[acyl-carrier protein] (n-C16:1) => 1-hexadec-9-enoyl-sn-glycerol 3-phosphate + Acyl carrier protein  (cytosol)
   Genes: WP_054737263.1 or WP_082404944.1

45. Glycerol-3-phosphate acyltransferase (C18:0), EC 2.3.1.15
   Glycerol 3-phosphate + Octadecanoyl-ACP (n-C18:0ACP) => 1-octadecanoyl-sn-glycerol 3-phosphate + Acyl carrier protein  (cytosol)
   Genes: WP_054737263.1 or WP_082404944.1

46. Glycerol-3-phosphate acyltransferase (C18:1), EC 2.3.1.15
   Glycerol 3-phosphate + Cis-octadec-11-enoyl-[acyl-carrier protein] (n-C18:1) => 1-octadec-11-enoyl-sn-glycerol 3-phosphate + Acyl carrier protein  (cytosol)
   Genes: WP_054737263.1 or WP_082404944.1

47. Glycerol-3-phosphate dehydrogenase (NAD), EC 1.1.1.94
   Glycerol 3-phosphate + NAD+ <=> Dihydroxyacetone phosphate + H+ + NADH  (cytosol)
   Genes: WP_054736314.1

48. Lysophospholipase L2 (2-acylglycerophosphotidate, n-C16:1)
   2-hexadec-9-enoyl-sn-glycerol 3-phosphate + H2O => Glycerol 3-phosphate + 2 H+ + Hexadecenoate (n-C16:1)  (cytosol)

49. Lysophospholipase L2 (2-acylglycerophosphotidate, n-C18:1)
   2-octadec-11-enoyl-sn-glycerol 3-phosphate + H2O => Glycerol 3-phosphate + 2 H+ + Octadecenoate (n-C18:1)  (cytosol)

50. Lysophospholipase L2 (2-acylglycerophosphoethanolamine, n-C12:0)
   2-Acyl-sn-glycero-3-phosphoethanolamine (n-C12:0) + H2O => Dodecanoate (n-C12:0) + Sn-Glycero-3-phosphoethanolamine + H+  (cytosol)

51. Glycerophosphodiester phosphodiesterase (Glycerophosphoethanolamine), EC 3.1.4.46
   Sn-Glycero-3-phosphoethanolamine + H2O => Ethanolamine + Glycerol 3-phosphate + H+  (cytosol)
   Genes: WP_054735933.1 or WP_054737517.1

52. Lysophospholipase L2 (2-acylglycerophosphoethanolamine, n-C14:0)
   2-Acyl-sn-glycero-3-phosphoethanolamine (n-C14:0) + H2O => Sn-Glycero-3-phosphoethanolamine + H+ + Tetradecanoate (n-C14:0)  (cytosol)

53. Lysophospholipase L2 (2-acylglycerophosphoethanolamine, n-C16:1)
   2-Acyl-sn-glycero-3-phosphoethanolamine (n-C16:1) + H2O => Sn-Glycero-3-phosphoethanolamine + H+ + Hexadecenoate (n-C16:1)  (cytosol)

54. Lysophospholipase L2 (2-acylglycerophosphoethanolamine, n-C18:0), EC 3.1.1.5
   2-Acyl-sn-glycero-3-phosphoethanolamine (n-C18:0) + H2O => Sn-Glycero-3-phosphoethanolamine + H+ + Octadecanoate (n-C18:0)  (cytosol)

55. Lysophospholipase L2 (2-acylglycerophosphoethanolamine, n-C18:1)
   2-Acyl-sn-glycero-3-phosphoethanolamine (n-C18:1) + H2O => Sn-Glycero-3-phosphoethanolamine + H+ + Octadecenoate (n-C18:1)  (cytosol)

56. Lysophospholipase L2 (2-acylglycerophosphoglycerol, n-C16:0)
   2-Acyl-sn-glycero-3-phosphoglycerol (n-C16:0) + H2O => Glycerophosphoglycerol + H+ + Hexadecanoate (n-C16:0)  (cytosol)

57. Glycerophosphodiester phosphodiesterase (Glycerophosphoglycerol), EC 3.1.4.46
   Glycerophosphoglycerol + H2O => Glycerol + Glycerol 3-phosphate + H+  (cytosol)
   Genes: WP_054735933.1 or WP_054737517.1

58. 2-acyl-glycerophospho-ethanolamine acyltransferase (n-C16:0), EC 2.3.1.40
   2-Acyl-sn-glycero-3-phosphoethanolamine (n-C16:0) + ATP + Hexadecanoate (n-C16:0) => AMP + Phosphatidylethanolamine (dihexadecanoyl, n-C16:0) + Diphosphate  (cytosol)

59. Phosphatidylglycerol phosphate phosphatase (periplasm, n-C16:0), EC 3.1.3.27
   H2O + Phosphatidylglycerophosphate (dihexadecanoyl, n-C16:0) => Phosphatidylglycerol (dihexadecanoyl, n-C16:0) + Phosphate  (periplasm)

60. Phospholipase A1 (phosphatidylglycerol, n-C16:0) (periplasm)
   H2O + Phosphatidylglycerol (dihexadecanoyl, n-C16:0) => 2-Acyl-sn-glycero-3-phosphoglycerol (n-C16:0) + H+ + Hexadecanoate (n-C16:0)  (periplasm)

61. Phospholipase A1 (phosphatidate, n-C14:0) (periplasm), EC 3.1.1.32
   H2O + 1,2-ditetradecanoyl-sn-glycerol 3-phosphate => 2-tetradecanoyl-sn-glycerol 3-phosphate + Tetradecanoate (n-C14:0)  (periplasm)

62. Phospholipase A1 (phosphatidate, n-C16:1) (periplasm)
   H2O + 1,2-dihexadec-9-enoyl-sn-glycerol 3-phosphate => 2-hexadec-9-enoyl-sn-glycerol 3-phosphate + Hexadecenoate (n-C16:1)  (periplasm)

63. Phospholipase A1 (phosphatidate, n-C18:1) (periplasm)
   H2O + 1,2-dioctadec-11-enoyl-sn-glycerol 3-phosphate => 2-octadec-11-enoyl-sn-glycerol 3-phosphate + Octadecenoate (n-C18:1)  (periplasm)

64. Phospholipase A1 (phosphatidylethanolamine, n-C12:0) (periplasm)
   H2O + Phosphatidylethanolamine (didodecanoyl, n-C12:0) => 2-Acyl-sn-glycero-3-phosphoethanolamine (n-C12:0) + Dodecanoate (n-C12:0) + H+  (periplasm)

65. Phospholipase A1 (phosphatidylethanolamine, n-C14:0) (periplasm)
   H2O + Phosphatidylethanolamine (ditetradecanoyl, n-C14:0) => 2-Acyl-sn-glycero-3-phosphoethanolamine (n-C14:0) + H+ + Tetradecanoate (n-C14:0)  (periplasm)

66. Phospholipase A1 (phosphatidylethanolamine, n-C14:1) (periplasm)
   H2O + Phosphatidylethanolamine (ditetradec-7-enoyl, n-C14:1) => 2-Acyl-sn-glycero-3-phosphoethanolamine (n-C14:1) + H+ + Tetradecenoate (n-C14:1)  (periplasm)

67. Phospholipase A1 (phosphatidylethanolamine, n-C16:0) (periplasm), EC 3.1.1.32
   H2O + Phosphatidylethanolamine (dihexadecanoyl, n-C16:0) => 2-Acyl-sn-glycero-3-phosphoethanolamine (n-C16:0) + H+ + Hexadecanoate (n-C16:0)  (periplasm)

68. Phospholipase A1 (phosphatidylethanolamine, n-C16:1) (periplasm)
   H2O + Phosphatidylethanolamine (dihexadec-9enoyl, n-C16:1) => 2-Acyl-sn-glycero-3-phosphoethanolamine (n-C16:1) + H+ + Hexadecenoate (n-C16:1)  (periplasm)

69. Phospholipase A1 (phosphatidylethanolamine, n-C18:0) (periplasm), EC 3.1.1.32
   H2O + Phosphatidylethanolamine (dioctadecanoyl, n-C18:0) => 2-Acyl-sn-glycero-3-phosphoethanolamine (n-C18:0) + H+ + Octadecanoate (n-C18:0)  (periplasm)

70. Phospholipase A1 (phosphatidylethanolamine, n-C18:1) (periplasm)
   H2O + Phosphatidylethanolamine (dioctadec-11-enoyl, n-C18:1) => 2-Acyl-sn-glycero-3-phosphoethanolamine (n-C18:1) + H+ + Octadecenoate (n-C18:1)  (periplasm)

71. Phospholipase A2 (phosphatidate, n-C16:0) (periplasm), EC 3.1.1.4
   H2O + 1,2-dihexadecanoyl-sn-glycerol 3-phosphate => 1-hexadecanoyl-sn-glycerol 3-phosphate + H+ + Hexadecanoate (n-C16:0)  (periplasm)

72. Lysophospholipase L1 (2-acylglycerophosphotidate, n-C16:0) (periplasm), EC 3.1.1.5
   1-hexadecanoyl-sn-glycerol 3-phosphate + H2O => Glycerol 3-phosphate + H+ + Hexadecanoate (n-C16:0)  (periplasm)

73. Sulfite reductase
   5 H+ + 3 NADH + Sulfite => 3 H2O + Hydrogen sulfide + 3 NAD+  (cytosol)

Genes: WP_054737263.1, WP_054734725.1, WP_082404944.1, WP_054736260.1, WP_054736314.1, WP_054735933.1, WP_054737517.1